Nicotinate and nicotinamide metabolism - Mixta intestinalis
KEGG pathway mint00760
Organism: Mixta intestinalis (Prokaryotes > Bacteria > Enterobacteria > Mixta)
Genes are placed on KEGG's reference pathway by orthology. The organism may not use every step.
Class: Metabolism > Metabolism of cofactors and vitamins

[NAD biosynthesis, aspartate => quinolinate => NAD (module M00115, complete in this genome)]
(1) L-Aspartate => Iminoaspartate. L-Aspartate + Oxygen <=> Iminoaspartate + Hydrogen peroxide (R00481, EC 1.4.3.16). Catalysed by L-aspartate oxidase: nadB (C7M51_02395). Alternatively: L-Aspartate + NAD+ <=> Iminoaspartate + NADH + H+ (R07410, EC 1.4.1.21). Catalysed by aspartate dehydrogenase: nadX (C7M51_02642). Alternatively: L-Aspartate + NADP+ <=> Iminoaspartate + NADPH + H+ (R07407, EC 1.4.1.21). Catalysed by aspartate dehydrogenase: nadX.
(2) Iminoaspartate => Quinolinate. Quinolinate + 2 H2O + Orthophosphate <=> Iminoaspartate + Glycerone phosphate (R04292, EC 2.5.1.72). Catalysed by quinolinate synthase: nadA (C7M51_00590).
(3) Quinolinate => Nicotinate D-ribonucleotide. Nicotinate D-ribonucleotide + Diphosphate + CO2 <=> Quinolinate + 5-Phospho-alpha-D-ribose 1-diphosphate (R03348, EC 2.4.2.19). Catalysed by nicotinate-nucleotide pyrophosphorylase (carboxylating): nadC (C7M51_00043).
(4) Nicotinate D-ribonucleotide <=> Deamino-NAD+. ATP + Nicotinate D-ribonucleotide <=> Diphosphate + Deamino-NAD+ (R03005, EC 2.7.7.1, 2.7.7.18). Catalysed by nicotinate-nucleotide adenylyltransferase: nadD (C7M51_00515); HTH-type transcriptional regulator, transcriptional repressor of NAD biosynthesis genes: nadR (C7M51_04298).
(5) Deamino-NAD+ => NAD+. ATP + Deamino-NAD+ + Ammonia <=> AMP + Diphosphate + NAD+ (R00189, EC 6.3.1.5). Catalysed by NAD+ synthase: nadE (C7M51_01120).

[Further reactions]
- Succinate semialdehyde => Succinate. Succinate semialdehyde + NAD+ + H2O <=> Succinate + NADH + H+ (R00713, EC 1.2.1.16, 1.2.1.24). Catalysed by succinate-semialdehyde dehydrogenase / glutarate-semialdehyde dehydrogenase: gabD (C7M51_03987), davD (C7M51_01279), gabD1 (C7M51_00811); succinate-semialdehyde dehydrogenase: sad (C7M51_00332).
- Succinate semialdehyde => Succinate. Succinate semialdehyde + NADP+ + H2O <=> Succinate + NADPH + H+ (R00714, EC 1.2.1.16, 1.2.1.79). Catalysed by succinate-semialdehyde dehydrogenase / glutarate-semialdehyde dehydrogenase: gabD, davD, gabD1; succinate-semialdehyde dehydrogenase: sad.
- Nicotinate D-ribonucleotide <=> Nicotinate. Nicotinate D-ribonucleotide + Diphosphate + ADP + Orthophosphate <=> Nicotinate + 5-Phospho-alpha-D-ribose 1-diphosphate + ATP + H2O + H+ (R01724, EC 6.3.4.21). Catalysed by nicotinate phosphoribosyltransferase: pncB (C7M51_00768).
- Nicotinate D-ribonucleotide => Nicotinate D-ribonucleoside. Nicotinate D-ribonucleotide + H2O <=> Nicotinate D-ribonucleoside + Orthophosphate (R03346, EC 3.1.3.5). Catalysed by 5'/3'-nucleotidase: surE (C7M51_02522); 5'-nucleotidase / UDP-sugar diphosphatase: mggB (C7M51_00442).
- Nicotinate D-ribonucleoside <=> Nicotinate. Nicotinate D-ribonucleoside + Orthophosphate <=> Nicotinate + alpha-D-Ribose 1-phosphate + H+ (R02295, EC 2.4.2.1). Catalysed by purine-nucleoside phosphorylase: deoD (C7M51_04294).
- Deamino-NAD+ => Nicotinate D-ribonucleotide. Deamino-NAD+ + H2O <=> AMP + Nicotinate D-ribonucleotide (R03004, EC 3.6.1.22, 3.6.1.9). Catalysed by NAD+ diphosphatase: nudC (C7M51_03119); nucleoside triphosphate diphosphatase: mazG (C7M51_02543).
- Nicotinamide => Nicotinate. Nicotinamide + H2O <=> Nicotinate + Ammonia (R01268, EC 3.5.1.19). Catalysed by nicotinamidase/pyrazinamidase: pncA (C7M51_01480).
- NAD+ => Nicotinamide D-ribonucleotide. NAD+ + H2O <=> AMP + Nicotinamide D-ribonucleotide (R00103, EC 3.6.1.22, 3.6.1.9). Catalysed by NAD+ diphosphatase: nudC; nucleoside triphosphate diphosphatase: mazG.
- Nicotinamide D-ribonucleotide <=> NAD+. ATP + Nicotinamide D-ribonucleotide <=> Diphosphate + NAD+ (R00137, EC 2.7.7.1, 2.7.7.18). Catalysed by nicotinate-nucleotide adenylyltransferase: nadD; HTH-type transcriptional regulator, transcriptional repressor of NAD biosynthesis genes: nadR.
- NAD+ => NADP+. ATP + NAD+ <=> ADP + NADP+ (R00104, EC 2.7.1.23). Catalysed by NAD+ kinase: nadK (C7M51_02401).
- NAD+ <=> NADP+. NADPH + NAD+ <=> NADP+ + NADH (R00112, EC 1.6.1.1). Catalysed by NAD(P) transhydrogenase: sthA (C7M51_03247).
- NAD+ => Nicotinamide. NAD+ + Histone N6-acetyl-L-lysine + H2O <=> Nicotinamide + Histone-L-lysine + O-Acetyl-ADP-ribose + H+ (R10633, EC 2.3.1.286). Catalysed by NAD-dependent protein deacetylase/lipoamidase: cobB (C7M51_00936).
- NAD+ => Nicotinamide. NAD+ + Protein N6-acetyl-L-lysine + H2O <=> Nicotinamide + Protein lysine + O-Acetyl-ADP-ribose + H+ (R10634, EC 2.3.1.286). Catalysed by NAD-dependent protein deacetylase/lipoamidase: cobB.
- NAD+ <=> NADP+. NADPH + NAD+ + H+ <=> NADP+ + NADH + H+ (R13176, EC 7.1.1.1). Catalysed by proton-translocating NAD(P)+ transhydrogenase subunit alpha: pntA (C7M51_01352); proton-translocating NAD(P)+ transhydrogenase subunit beta: pntB (C7M51_01351).
- Nicotinamide D-ribonucleotide => Nicotinate D-ribonucleotide. Nicotinamide D-ribonucleotide + H2O <=> Nicotinate D-ribonucleotide + Ammonia (R02322, EC 3.5.1.42). Catalysed by nicotinamide-nucleotide amidase: pncC_2 (C7M51_02514).
- Nicotinamide D-ribonucleotide => Nicotinamide-beta-riboside. Nicotinamide D-ribonucleotide + H2O <=> Nicotinamide-beta-riboside + Orthophosphate (R02323, EC 3.1.3.5). Catalysed by 5'/3'-nucleotidase: surE; 5'-nucleotidase / UDP-sugar diphosphatase: mggB.
- Nicotinamide-beta-riboside <=> Nicotinamide. Nicotinamide-beta-riboside + Orthophosphate <=> Nicotinamide + alpha-D-Ribose 1-phosphate (R02294, EC 2.4.2.1). Catalysed by purine-nucleoside phosphorylase: deoD.
- Nicotinamide-beta-riboside => Nicotinamide D-ribonucleotide. ATP + Nicotinamide-beta-riboside <=> ADP + Nicotinamide D-ribonucleotide (R02324, EC 2.7.1.22). Catalysed by HTH-type transcriptional regulator, transcriptional repressor of NAD biosynthesis genes: nadR.

[Compounds on the reference map, across all species]
NAD+; NADP+; Pyruvate; Succinate; L-Aspartate; Glycerone phosphate; Fumarate; Nicotinamide; Propanoate; Succinate semialdehyde; Nicotinate; 4-Aminobutanoate; Nicotinamide D-ribonucleotide; Nicotine; Deamino-NAD+; 2,3-Dimethylmaleate; 6-Hydroxynicotinate; (S)-6-Hydroxynicotine; 2,5-Dihydroxypyridine; Nicotinate D-ribonucleotide; 6-Hydroxypseudooxynicotine; Maleic acid; Maleamate; Methylitaconate; 1-Methylnicotinamide; 2-Methyleneglutarate; (R)-6-Hydroxynicotine; 2,6-Dihydroxypyridine; Nicotinamide-beta-riboside; 2,3,6-Trihydroxypyridine; (2R,3S)-2,3-Dimethylmalate; Quinolinate; 6-Oxo-1,4,5,6-tetrahydronicotinate; Nicotinurate; Iminoaspartate; Nicotinate D-ribonucleoside; N1-Methyl-2-pyridone-5-carboxamide; N1-Methyl-4-pyridone-5-carboxamide; 1-Methylpyrrolinium; 2,6-Dihydroxynicotinate; 2,6-Dihydroxypseudooxynicotine; 4-Methylaminobutyrate; 2,6-Dihydroxy-N-methylmyosmine; Blue pigment; 2-Formylglutarate; (R)-Nicotine; (S)-2-(Hydroxymethyl)glutarate; N-Formylmaleamic acid; 4-Oxo-1-(3-pyridyl)-1-butanone; 3-Succinoylpyridine; 6-Hydroxy-3-succinoylpyridine; Pseudooxynicotine; 3,3'-Bipyridine-2,2',5,5',6,6'-hexol; 5-(N-Methyl-4,5-dihydro-1H-pyrrol-2-yl)pyridin-2-ol; N-Methylmyosmine

[Modules complete in this genome]
- NAD biosynthesis, aspartate => quinolinate => NAD (M00115)

[Related pathways]
- Citrate cycle (TCA cycle); Alanine, aspartate and glutamate metabolism; Tryptophan metabolism; Pyruvate metabolism; C5-Branched dibasic acid metabolism
